One subsystem of Hypericibacter-adhaerens (paromita98/RECONSTRUCTION-OF-GENOME-SCALE-METABOLIC-MODEL), a genome-scale metabolic model of Hypericibacter adhaerens: 7 reactions and 4 genes.

reaction | equation | compartment | EC | gene rule | PMID
2-dehydropantoate formaldehyde-lyase (3-methyl-2-oxobutanoate-forming) | Formaldehyde + 3-Methyl-2-oxobutanoate -> 2-Dehydropantoate | cytosol | 2.1.2.11 | NZ_CP042582_1_591365_592171 | -
5,10-Methylenetetrahydrofolate:3-methyl-2-oxobutanoate hydroxymethyltransferase | H2O + 5-10-Methylenetetrahydrofolate + 3-Methyl-2-oxobutanoate <-> Tetrahydrofolate + 2-Dehydropantoate | cytosol | 2.1.2.11 | NZ_CP042582_1_591365_592171 | -
(R)-Pantoate:NADP+ 2-oxidoreductase | NADP + Pantoate <-> H+ + NADPH + 2-Dehydropantoate | cytosol | 1.1.1.169 | NZ_CP042582_1_3182050_3181079 | -
(R)-Pantoate:beta-alanine ligase (AMP-forming) | ATP + beta-Alanine + Pantoate -> PPi + 2 H+ + AMP + PAN | cytosol | 6.3.2.1 | NZ_CP042582_1_592253_593071 | -
ATP:pantothenate 4'-phosphotransferase | ATP + PAN -> H+ + ADP + 4-phosphopantothenate | cytosol | 2.7.1.33 | NZ_CP042582_1_2604508_2603744 | -
ATP:pantothenate 4'-phosphotransferase | ATP + Pantetheine -> H+ + ADP + Phosphopantetheine | cytosol | 2.7.1.33 | NZ_CP042582_1_2604508_2603744 | -
ATP:pantothenate 4'-phosphotransferase | ATP + N-Pantothenoylcysteine -> H+ + ADP + (R)-4'-Phosphopantothenoyl-L-cysteine | cytosol | 2.7.1.33 | NZ_CP042582_1_2604508_2603744 | -

Genes: NZ_CP042582_1_591365_592171, NZ_CP042582_1_3182050_3181079, NZ_CP042582_1_592253_593071, NZ_CP042582_1_2604508_2603744

Subsystem: phosphopantothenate biosynthesis I